EMBL GEMs Endomicrobium proavitum Rsa215: Fatty Acid Metabolism
Organism: Endomicrobium proavitum Rsa215
5 reactions.
The model file names no subsystems; reactions are grouped by the subsystem or pathway that their identifiers have in BiGG, VMH, KEGG or MetaCyc, so a group may be only a fragment of its pathway.

1. FAO10
   ATP + 9 CoA + 7 FAD + 8 H2O + 8 NAD+ + Octadecenoate (n-C18:1) => 9 Acetyl-CoA + AMP + 7 FADH2 + 8 H+ + 8 NADH + Diphosphate  (cytosol)

2. Fatty acid synthase  n C120 (FAS120), EC 2.3.1.85
   Decanoate (n-C10:0) + 3 H+ + Malonyl-CoA + 2 NADPH => CO2 + CoA + Dodecanoate (n-C12:0) + H2O + 2 NADP+  (cytosol)

3. PLIPA1E160, EC 3.1.1.32
   H2O + Phosphatidylethanolamine (dihexadecanoyl, n-C16:0) => 2-Acyl-sn-glycero-3-phosphoethanolamine (n-C16:0) + H+ + Hexadecanoate (n-C16:0)  (cytosol)

4. PLIPA1E180, EC 3.1.1.32
   H2O + Phosphatidylethanolamine (dioctadecanoyl, n-C18:0) => 2-Acyl-sn-glycero-3-phosphoethanolamine (n-C18:0) + H+ + Octadecanoate (n-C18:0)  (cytosol)

5. Fatty acid oxidation (octadecanoate) (FAO3)
   ATP + 9 CoA + 8 FAD + 8 H2O + 8 NAD+ + Octadecanoate (n-C18:0) => 9 Acetyl-CoA + AMP + 8 FADH2 + 8 H+ + 8 NADH + Diphosphate  (cytosol)